ARL4A: predicted functional interactions
Reactome functional interaction network. Organism: Homo sapiens.

- ARL4A has a predicted functional interaction (classifier score) with ARL1 (0.88), ARL11 (0.92).